Tyrosine metabolism - Eremothecium gossypii
KEGG pathway ago00350
Organism: Eremothecium gossypii (Eukaryotes > Fungi > Ascomycetes > Saccharomycetes)
The steps and any description are KEGG's general ones. This genome's genes are matched to them by orthology.
Class: Metabolism > Amino acid metabolism

## Reactions
- L-Tyrosine <=> 3-(4-Hydroxyphenyl)pyruvate. L-Tyrosine + 2-Oxoglutarate <=> 3-(4-Hydroxyphenyl)pyruvate + L-Glutamate (R00734, EC 2.6.1.1, 2.6.1.5, 2.6.1.57, 2.6.1.9). Catalysed by histidinol-phosphate aminotransferase: AGOS_ADL249W; aromatic amino acid aminotransferase I / 2-aminoadipate transaminase: AGOS_AFR548C, AGOS_AGR167W; aspartate aminotransferase, cytoplasmic: AGOS_AFR211C; aspartate aminotransferase, mitochondrial: AGOS_ABL038W.
- Tyramine => 4-Hydroxyphenylacetaldehyde. Tyramine + H2O + Oxygen <=> 4-Hydroxyphenylacetaldehyde + Ammonia + Hydrogen peroxide (R02382, EC 1.4.3.21). Catalysed by primary-amine oxidase: AGOS_AGL073W.
- 3-Fumarylpyruvate => Pyruvate + Fumarate. 3-Fumarylpyruvate + H2O <=> Fumarate + Pyruvate (R01085, EC 3.7.1.5). Catalysed by acylpyruvate hydrolase: AGOS_AFR024C.
- Succinate semialdehyde => Succinate. Succinate semialdehyde + NAD+ + H2O <=> Succinate + NADH + H+ (R00713, EC 1.2.1.16). Catalysed by succinate-semialdehyde dehydrogenase / glutarate-semialdehyde dehydrogenase: AGOS_AER007W.
- Succinate semialdehyde => Succinate. Succinate semialdehyde + NADP+ + H2O <=> Succinate + NADPH + H+ (R00714, EC 1.2.1.16, 1.2.1.79). Catalysed by succinate-semialdehyde dehydrogenase / glutarate-semialdehyde dehydrogenase: AGOS_AER007W.
- Dopamine => 3,4-Dihydroxyphenylacetaldehyde. Dopamine + H2O + Oxygen <=> 3,4-Dihydroxyphenylacetaldehyde + Ammonia + Hydrogen peroxide (R04300, EC 1.4.3.21). Catalysed by primary-amine oxidase: AGOS_AGL073W.
- 3,4-Dihydroxyphenylethyleneglycol <=> 3,4-Dihydroxymandelaldehyde. 3,4-Dihydroxyphenylethyleneglycol + NAD+ <=> 3,4-Dihydroxymandelaldehyde + NADH + H+ (R04880, EC 1.1.1.1). Catalysed by S-(hydroxymethyl)glutathione dehydrogenase / alcohol dehydrogenase: AGOS_ACL148C; alcohol dehydrogenase, propanol-preferring: AGOS_ABL033C, AGOS_AER032W, AGOS_AAR084W.
